MapMan bin: Cell cycle organisation > mitosis and meiosis > chromatin condensation > condensin I complex > component CAP-D2A
Species: Vanilla planifolia
Database: MapMan bin assignment (PLAZA 5.0)
Identifier: 13.3.1.2.1
Parent bin: Cell cycle organisation > mitosis and meiosis > chromatin condensation > condensin I complex

Genes assigned to this bin (1):
- HPP92_025012
